RNA processing > pre-mRNA splicing > U12-type-intron-specific minor spliceosome > U11/U12 small nuclear ribonucleoprotein particle (snRNP)
Populus trichocarpa, MapMan bin assignment (PLAZA 5.0)

Identifier: 16.2.4.2
Parent bin: RNA processing > pre-mRNA splicing > U12-type-intron-specific minor spliceosome
Child terms with annotated genes: RNA processing > pre-mRNA splicing > U12-type-intron-specific minor spliceosome > U11/U12 small nuclear ribonucleoprotein particle (snRNP) > protein factor (U11/U12-20K) (1); RNA processing > pre-mRNA splicing > U12-type-intron-specific minor spliceosome > U11/U12 small nuclear ribonucleoprotein particle (snRNP) > protein factor (U11/U12-25K) (1); RNA processing > pre-mRNA splicing > U12-type-intron-specific minor spliceosome > U11/U12 small nuclear ribonucleoprotein particle (snRNP) > RNA chaperone (U11/U12-31K) (1); RNA processing > pre-mRNA splicing > U12-type-intron-specific minor spliceosome > U11/U12 small nuclear ribonucleoprotein particle (snRNP) > protein factor (U11/U12-65K) (2)

RNA processing > pre-mRNA splicing > U12-type-intron-specific minor spliceosome > U11/U12 small nuclear ribonucleoprotein particle (snRNP) > protein factor (U11/U12-20K) (1):
LOC7465224

RNA processing > pre-mRNA splicing > U12-type-intron-specific minor spliceosome > U11/U12 small nuclear ribonucleoprotein particle (snRNP) > protein factor (U11/U12-25K) (1):
- LOC7490613 (U11/U12 small nuclear ribonucleoprotein 25 kDa protein)

RNA processing > pre-mRNA splicing > U12-type-intron-specific minor spliceosome > U11/U12 small nuclear ribonucleoprotein particle (snRNP) > RNA chaperone (U11/U12-31K) (1):
- LOC7463454 (U11/U12 small nuclear ribonucleoprotein 31 kDa protein)

RNA processing > pre-mRNA splicing > U12-type-intron-specific minor spliceosome > U11/U12 small nuclear ribonucleoprotein particle (snRNP) > protein factor (U11/U12-65K) (2):
- LOC7489651 (U11/U12 small nuclear ribonucleoprotein 65 kDa protein)
- LOC7469865 (U11/U12 small nuclear ribonucleoprotein 65 kDa protein)
